Fatty acid and lipid metabolism

Organism: Helianthus annuus
Source: Plant Reactome R-HAN-3906998; GO: lipid metabolic process (GO:0006629)

Inferred computationally, by protein orthology, from the curated rice pathway; names of forms and residue numbers follow that pathway's proteins.

Parent pathway: Metabolism and regulation
Contains the pathways:
- Choline biosynthesis I (followed by: Choline biosynthesis III)
- Choline biosynthesis III
- Acyl-CoA synthetase pathway
- Cholesterol biosynthesis I
- Cholesterol biosynthesis II (via 24,25-dihydrolanosterol)
- Cholesterol biosynthesis III (via desmosterol)
- Glycolipid desaturation
- Lipid-A-precursor biosynthesis
- Cardiolipin biosynthesis
- Phospholipid biosynthesis I
- Sphingolipid metabolism

Participating genes (sub-pathways included) (118): HanXRQr2_Chr03g0112651, HanXRQr2_Chr06g0239161, HanXRQr2_Chr06g0256441, HanXRQr2_Chr06g0256551, HanXRQr2_Chr08g0353691, HanXRQr2_Chr12g0537871, HanXRQr2_Chr13g0571841, HanXRQr2_Chr14g0625321, LOC110863965, LOC110864054, LOC110864715, LOC110865002, LOC110865031, LOC110865032, LOC110865236, LOC110865239, LOC110865277, LOC110865281, LOC110865284, LOC110865285, LOC110865567, LOC110866626, LOC110867681, LOC110868100, LOC110868287, LOC110868355, LOC110868642, LOC110868684, LOC110868972, LOC110871775, LOC110872089, LOC110872152, LOC110872496, LOC110872729, LOC110873040, LOC110873609, LOC110873890, LOC110877970, LOC110878373, LOC110878503, LOC110878808, LOC110878910, LOC110879372, LOC110879949, LOC110882685, LOC110883832, LOC110884414, LOC110884571, LOC110884690, LOC110884714, LOC110884960, LOC110885030, LOC110885693, LOC110886535, LOC110886589, LOC110889085, LOC110889136, LOC110889498, LOC110890136, LOC110890321, LOC110890672, LOC110891350, LOC110893851, LOC110894348, LOC110894444, LOC110894499, LOC110894736, LOC110894907, LOC110894948, LOC110897314, LOC110897316, LOC110897319, LOC110897347, LOC110897355, LOC110897568, LOC110897582, LOC110899435, LOC110903942, LOC110904312, LOC110904838, LOC110904860, LOC110904985, LOC110905020, LOC110907224, LOC110908042, LOC110908410, LOC110908905, LOC110910723, LOC110911750, LOC110912534, LOC110912998, LOC110914943, LOC110915721, LOC110915812, LOC110916300, LOC110918147, LOC110918509, LOC110921798, LOC110922252, LOC110922364, LOC110928892, LOC110930224, LOC110935648, LOC110937955, LOC110937962, LOC110938092, LOC110938218, LOC110938220, LOC110938221, LOC110939590, LOC110939886, LOC110939887, LOC110939961, LOC110939971, LOC110941526, LOC110942105, LOC110942340, LOC110944573